EMBL GEMs Leptonema illini DSM 21528: Alanine and Aspartate Metabolism
Organism: Leptonema illini DSM 21528
5 reactions and 6 genes.
The model file names no subsystems; reactions are grouped by the subsystem or pathway that their identifiers have in BiGG, VMH, KEGG or MetaCyc, so a group may be only a fragment of its pathway.

1. Alanine racemase, EC 5.1.1.1
   L-Alanine ⇌ D-Alanine  (cytosol)
   Genes: WP_002775695.1

2. L-alanine transaminase, EC 2.6.1.2
   2-Oxoglutarate + L-Alanine ⇌ L-Glutamate + Pyruvate  (cytosol)
   Genes: WP_002773341.1

3. Aspartate transaminase, EC 2.6.1.1
   2-Oxoglutarate + L-Aspartate ⇌ L-Glutamate + Oxaloacetate  (cytosol)
   Genes: WP_002773341.1 or WP_002774441.1 or WP_002775773.1

4. Asparagine synthase (glutamine-hydrolysing), EC 6.3.5.4
   L-Aspartate + ATP + L-Glutamine + H2O → AMP + L-Asparagine + L-Glutamate + H+ + Diphosphate  (cytosol)
   Genes: WP_002772938.1

5. L-aspartate oxidase, EC 1.4.3.2
   L-Aspartate + H2O + O2 → Hydrogen peroxide + Ammonium + Oxaloacetate  (cytosol)
   Genes: WP_002772426.1